Basal transcription factors - Corticium candelabrum
KEGG pathway cclm03022
Organism: Corticium candelabrum (Eukaryotes > Animals > other Metazoa > Poriferans)
Derived from the reference map by orthology, which does not show that the pathway is active here.
Only part of this genome's gene assignments is listed here.
Class: Genetic Information Processing > Transcription

[Genes]
- 134183185: cyclin-dependent kinase 7 [K02202; EC 2.7.11.22, 2.7.11.23]
- 134179405: transcription initiation factor TFIID TATA-box-binding protein [K03120]
- 134197254: transcription initiation factor TFIIA small subunit [K03123]
- 134190699: transcription initiation factor TFIIB [K03124]
- 134186334: transcription initiation factor TFIID subunit 12 [K03126]
- 134187023: transcription initiation factor TFIID subunit 13 [K03127]
- 134185431: transcription initiation factor TFIID subunit 2 [K03128]
- 134178991: transcription initiation factor TFIID subunit 4 [K03129]
- 134193976: transcription initiation factor TFIID subunit 5-like [K03130]
- 134194914: transcription initiation factor TFIID subunit 11 [K03135]
- 134188731: transcription initiation factor TFIIE subunit alpha [K03136]
- 134187944: transcription initiation factor TFIIE subunit beta [K03137]
- 134188759: transcription initiation factor TFIIF subunit alpha [K03138]
- 134196427: transcription initiation factor TFIIF subunit beta [K03139; EC 5.6.2.-]
- 134188747: transcription initiation factor TFIIH subunit 1 [K03141]
- 134192633: transcription initiation factor TFIIH subunit 2 [K03142]
- 134178165: DNA excision repair protein ERCC-3 [K10843; EC 5.6.2.4]
- 134179254: DNA excision repair protein ERCC-2 [K10844; EC 5.6.2.3]
- 134178175: transcription initiation factor TFIID subunit 8 [K14649]
